A KEGG organism pathway
Organism: Salvia splendens (scarlet sage) (Eukaryotes > Plants > Eudicots > Mint family)
Projected from a reference pathway through KEGG orthologs, so not all of it need apply to this organism.

## Reaction sequence 1
Step 1: L-Glutamate => 4-Aminobutanoate. L-Glutamate <=> 4-Aminobutanoate + CO2 (R00261, EC 4.1.1.15). Catalysed by glutamate decarboxylase: 121768857, 121769971, 121775219, 121777314, 121783195, 121787561, 121807364.
Step 2: 4-Aminobutanoate <=> Succinate semialdehyde. 4-Aminobutanoate + Pyruvate <=> Succinate semialdehyde + L-Alanine (R10178, EC 2.6.1.96). Catalysed by 4-aminobutyrate---pyruvate transaminase: 121745393, 121753609, 121758910, 121811009.
Step 3: Succinate semialdehyde => Succinate. Succinate semialdehyde + NAD+ + H2O <=> Succinate + NADH + H+ (R00713, EC 1.2.1.24). Catalysed by succinate-semialdehyde dehydrogenase, mitochondrial: 121742361, 121745306.

## Reaction sequence 2 (genes listed for only part of it)
Step 1: Acetyl-CoA <=> Acetoacetyl-CoA. 2 Acetyl-CoA <=> CoA + Acetoacetyl-CoA (R00238, EC 2.3.1.9). Catalysed by acetyl-CoA C-acetyltransferase: 121741941, 121744984, 121753586, 121758207, 121776322.
Step 2: Acetoacetyl-CoA + Acetyl-CoA => (S)-3-Hydroxy-3-methylglutaryl-CoA. (S)-3-Hydroxy-3-methylglutaryl-CoA + CoA <=> Acetyl-CoA + H2O + Acetoacetyl-CoA (R01978, EC 2.3.3.10). Catalysed by hydroxymethylglutaryl-CoA synthase: 121744910, 121796331, 121800136, 121811337.
Step 3: (S)-3-Hydroxy-3-methylglutaryl-CoA => Acetoacetate + Acetyl-CoA. (S)-3-Hydroxy-3-methylglutaryl-CoA <=> Acetyl-CoA + Acetoacetate (R01360, EC 4.1.3.4). Catalysed by hydroxymethylglutaryl-CoA lyase: 121748020, 121751874, 121805538, 121806370.
Step 4: Acetoacetate <=> (R)-3-Hydroxybutanoate. Reaction R01361. No gene is listed for this step.
Step 5: From the product of step 3: Acetoacetate => Acetone. Reaction R01366. No gene is listed for this step.

## Further reactions
  Pyruvate => (S)-2-Acetolactate. (S)-2-Acetolactate + CO2 <=> 2 Pyruvate (R00226, EC 2.2.1.6). Catalysed by acetolactate synthase I/II/III large subunit: 121748228, 121753309, 121765425, 121805375, 121807036; acetolactate synthase I/III small subunit: 121746214, 121762004, 121796787.
  Butanoic acid => Butanoyl-CoA. ATP + Butanoic acid + CoA <=> AMP + Diphosphate + Butanoyl-CoA (R01176, EC 6.2.1.2). Catalysed by acetate/butyrate---CoA ligase: 121776548, 121796084, 121797029, 121799814.
  Crotonoyl-CoA <=> (S)-3-Hydroxybutanoyl-CoA. (S)-3-Hydroxybutanoyl-CoA <=> Crotonoyl-CoA + H2O (R03026, EC 4.2.1.17). Catalysed by enoyl-CoA hydratase: 121796060, 121801444.
  (S)-3-Hydroxybutanoyl-CoA <=> Acetoacetyl-CoA. (S)-3-Hydroxybutanoyl-CoA + NADP+ <=> Acetoacetyl-CoA + NADPH + H+ (R01976, EC 1.1.1.157). Catalysed by 3-hydroxybutyryl-CoA dehydrogenase: 121744183, 121789914.
  2-Oxoglutarate => 2-Hydroxyglutarate. 2-Hydroxyglutarate + FAD <=> 2-Oxoglutarate + FADH2 (R03534, EC 1.1.99.2). Catalysed by 2-hydroxyglutarate dehydrogenase: 121795825.
  4-Hydroxybutanoic acid <=> Succinate semialdehyde. 4-Hydroxybutanoic acid + NADP+ <=> Succinate semialdehyde + H+ + NADPH (R09281, EC 1.1.1.-). Catalysed by glyoxylate/succinic semialdehyde reductase: 121741852, 121744532, 121780257, 121783071.

## Compounds on the reference map, across all species
Pyruvate; Acetyl-CoA; L-Glutamate; 2-Oxoglutarate; Succinate; Succinyl-CoA; Fumarate; Methanol; Butanoyl-CoA; Acetoacetate; Acetone; Succinate semialdehyde; Butanoic acid; Acetoacetyl-CoA; 4-Aminobutanoate; (S)-3-Hydroxy-3-methylglutaryl-CoA; (R)-Malate; Diacetyl; (R)-Acetoin; Crotonoyl-CoA; 4-Hydroxybutanoic acid; (R)-3-Hydroxybutanoate; (S)-3-Hydroxybutanoyl-CoA; Maleic acid; Butanal; (S)-Acetoin; Propan-2-ol; Vinylacetyl-CoA; Glutaconyl-1-CoA; Butanoylphosphate; 2-Hydroxyglutarate; (R,R)-Butane-2,3-diol; (S,S)-Butane-2,3-diol; 2-Hydroxyglutaryl-CoA; (R)-3-Hydroxybutanoyl-CoA; (R)-3-((R)-3-Hydroxybutanoyloxy)butanoate; (S)-2-Acetolactate; 1-Butanol; Poly-beta-hydroxybutyrate; 3-Butynoate; 3-Butyn-1-al; 3-Butyn-1-ol; 4-Hydroxybutyryl-CoA; Methyl acetate; meso-2,3-Butanediol; Propane; Butane

This pathway is Butanoate metabolism - Salvia splendens (scarlet sage).
KEGG pathway sspl00650
Class: Metabolism > Carbohydrate metabolism

## Modules complete in this genome
  GABA (gamma-Aminobutyrate) shunt (M00027)

## Related pathways
  Glycolysis / Gluconeogenesis; Citrate cycle (TCA cycle); Alanine, aspartate and glutamate metabolism; Arginine and proline metabolism; Pyruvate metabolism; Vitamin B6 metabolism
